# Pentose and glucuronate interconversions - Paraburkholderia largidicola
KEGG pathway plad00040
Organism: Paraburkholderia largidicola (Prokaryotes > Bacteria > Betaproteobacteria > Paraburkholderia)
Derived from the reference map by orthology, which does not show that the pathway is active here.
Only part of this genome's gene assignments is listed here.
Class: Metabolism > Carbohydrate metabolism

Reactions
* UDP-glucose <=> UDP-glucuronate. UDP-glucose + H2O + 2 NAD+ <=> UDP-glucuronate + 2 NADH + 2 H+ (R00286, EC 1.1.1.22). Catalysed by UDPglucose 6-dehydrogenase: udg (PPGU16_08210), udg2 (PPGU16_15350).
* Pectate => Digalacturonate. Pectate + H2O <=> Digalacturonate + Pectate (R02360, EC 3.2.1.15). Catalysed by polygalacturonase: pglA (PPGU16_16180).
* D-Glucose 1-phosphate => UDP-glucose. UTP + D-Glucose 1-phosphate <=> Diphosphate + UDP-glucose (R00289, EC 2.7.7.9). Catalysed by UTP--glucose-1-phosphate uridylyltransferase: galU (PPGU16_10090), gtaB (PPGU16_15160), galU-1 (PPGU16_26200).
* D-Tagaturonate => D-Altronate. D-Altronate + NAD+ <=> D-Tagaturonate + NADH + H+ (R02555, EC 1.1.1.58). Catalysed by tagaturonate reductase: uxaB (PPGU16_78280).
* D-Xylonate <=> 2-Dehydro-3-deoxy-D-xylonate. D-Xylonate <=> 2-Dehydro-3-deoxy-D-xylonate + H2O (R02429, EC 4.2.1.82). Catalysed by xylonate dehydratase: PPGU16_53980.
* D-Xylose <=> D-Xylulose (R01432, EC 5.3.1.5). Catalysed by xylose isomerase: xylA (PPGU16_25140).
* Pectate => D-Galacturonate. Pectate + H2O <=> D-Galacturonate + Pectate (R01982, EC 3.2.1.15). Catalysed by polygalacturonase: pglA.
* D-Ribulose 5-phosphate <=> D-Xylulose 5-phosphate (R01529, EC 5.1.3.1). Catalysed by ribulose-phosphate 3-epimerase: rpe (PPGU16_28420).
* D-Arabitol <=> D-Xylulose. D-Arabitol + NAD+ <=> D-Xylulose + NADH + H+ (R05604, EC 1.1.1.11). Catalysed by D-arabinitol 4-dehydrogenase: dalD (PPGU16_05340).
